MapMan bin: Photosynthesis > photophosphorylation > cytochrome b6/f complex > assembly > CCS cytochrome f/c6 maturation system (system II) > assembly factor (Ccs1/CcsB)
Species: Saccharum spontaneum
Database: MapMan bin assignment (PLAZA 5.0)
Identifier: 1.1.2.9.2.2
Parent bin: Photosynthesis > photophosphorylation > cytochrome b6/f complex > assembly > CCS cytochrome f/c6 maturation system (system II)

Genes assigned to this bin (3):
- Sspon.01G0028690-1A
- Sspon.01G0028690-1P
- Sspon.01G0028690-2B
